Aromatic amino acid biosynthesis in Caproicibacterium amylolyticum LBM18003

Genome GCF_014467055.1 (Clostridia); 17 of 23 orthologous groups present.

- AroGA, 3-deoxy-D-arabino-heptulosonate 7-phosphate (DAHP) synthase (COG2876; EC 2.5.1.54): H6X83_RS01175 (WP_212507371.1, 340 aa), H6X83_RS14355 (WP_212507136.1, 337 aa)
  D-erythrose 4-phosphate + phosphoenolpyruvate + H2O = 7-phospho-2-dehydro-3-deoxy-D-arabino-heptonate + phosphate
- AroB, 3-dehydroquinate synthetase (COG0337; EC 4.2.3.4): H6X83_RS01165 (WP_212507370.1, 351 aa)
  7-phospho-2-dehydro-3-deoxy-D-arabino-heptonate = 3-dehydroquinate + phosphate
- AroQ, 3-dehydroquinate dehydratase (COG0757; EC 4.2.1.10): H6X83_RS05430 (WP_212508126.1, 146 aa)
  3-dehydroquinate = 3-dehydroshikimate + H2O
- AroE, Shikimate 5-dehydrogenase (COG0169; EC 1.1.1.25): H6X83_RS01180 (WP_212507372.1, 483 aa)
  shikimate + NADP(+) = 3-dehydroshikimate + NADPH + H(+)
- AroK, Shikimate kinase (COG0703; EC 2.7.1.71): H6X83_RS01180 (WP_212507372.1, 483 aa), H6X83_RS03825 (WP_212507838.1, 168 aa)
  shikimate + ATP = 3-phosphoshikimate + ADP + H(+)
- AroA, 5-enolpyruvylshikimate-3-phosphate synthase (COG0128; EC 2.5.1.19): H6X83_RS01160 (WP_212507369.1, 421 aa), H6X83_RS03950 (WP_212507861.1, 459 aa)
  3-phosphoshikimate + phosphoenolpyruvate = 5-O-(1-carboxyvinyl)-3-phosphoshikimate + phosphate
- AroC, Chorismate synthase (COG0082; EC 4.2.3.5): H6X83_RS01155 (WP_212507368.1, 363 aa)
  5-O-(1-carboxyvinyl)-3-phosphoshikimate = chorismate + phosphate
- PheA, Chorismate mutase (COG1605; EC 5.4.99.5): H6X83_RS01150 (WP_212507367.1, 371 aa)
  chorismate = prephenate
- PheA2, Prephenate dehydratase (COG0077; EC 4.2.1.51): H6X83_RS01150 (WP_212507367.1, 371 aa)
  prephenate + H(+) = 3-phenylpyruvate + CO2 + H2O
- TyrA, Prephenate dehydrogenase (COG0287; EC 1.3.1.12): H6X83_RS01170 (WP_246419412.1, 278 aa)
  prephenate + NAD(+) = 3-(4-hydroxyphenyl)pyruvate + CO2 + NADH
- TrpE, Anthranilate/para-aminobenzoate synthases component I (COG0147): H6X83_RS14140 (WP_212507095.1, 496 aa)
- PabA, Anthranilate/para-aminobenzoate synthase component II (glutamine amidotransferase) (COG0512): H6X83_RS14135 (WP_212507094.1, 204 aa)
- TrpD, Anthranilate phosphoribosyltransferase glycosyltransferase domain (COG0547; EC 2.4.2.18): H6X83_RS14130 (WP_212507093.1, 338 aa)
  N-(5-phospho-beta-D-ribosyl)anthranilate + diphosphate = 5-phospho-alpha-D-ribose 1-diphosphate + anthranilate
- TrpF, Phosphoribosylanthranilate isomerase (COG0135; EC 5.3.1.24): H6X83_RS14120 (WP_212507091.1, 198 aa)
  N-(5-phospho-beta-D-ribosyl)anthranilate = 1-(2-carboxyphenylamino)-1-deoxy-D-ribulose 5-phosphate
- TrpC, Indole-3-glycerol phosphate synthase (COG0134; EC 4.1.1.48): H6X83_RS14125 (WP_212507092.1, 259 aa)
  1-(2-carboxyphenylamino)-1-deoxy-D-ribulose 5-phosphate + H(+) = (1S,2R)-1-C-(indol-3-yl)glycerol 3-phosphate + CO2 + H2O
- TrpA, Tryptophan synthase alpha chain (COG0159; EC 4.2.1.20): H6X83_RS14110 (WP_212507089.1, 258 aa)
  (1S,2R)-1-C-(indol-3-yl)glycerol 3-phosphate + L-serine = D-glyceraldehyde 3-phosphate + L-tryptophan + H2O
- TrpB, Tryptophan synthase beta chain (COG0133; EC 4.2.1.20): H6X83_RS14115 (WP_212507090.1, 394 aa)
  (1S,2R)-1-C-(indol-3-yl)glycerol 3-phosphate + L-serine = D-glyceraldehyde 3-phosphate + L-tryptophan + H2O
Not found in this genome: AroG1 (COG0722), AroG2 (COG3200), AroD (COG0710), AroK2 (COG1685), AroH (COG4401), TrpB2 (COG1350)
